Isopentenyl diphosphate biosynthesis via DXP pathway in Lentilactobacillus kisonensis DSM 19906 = JCM 15041

Class: Isoprenoid biosynthesis. Proteins placed by automatic annotation (unreviewed entries).

Sub-pathway: isopentenyl diphosphate from 1-deoxy-D-xylulose 5-phosphate
Step 3 of 6: 4-(cytidine 5'-diphospho)-2-C-methyl-D-erythritol kinase (EC 2.7.1.148). Genes: ispE (FC98_GL001271, A0A0R1NSY8)
  4-CDP-2-C-methyl-D-erythritol + ATP = 4-CDP-2-C-methyl-D-erythritol 2-phosphate + ADP + H(+) [RHEA:18437]
